A KEGG organism pathway
Organism: Candida albicans (Eukaryotes > Fungi > Ascomycetes > Pichiomycetes)
Derived from the reference map by orthology, which does not show that the pathway is active here.

[Reactions]
(Glc)3 (GlcNAc)2 (Man)9 (PP-Dol)1 + Protein asparagine => Dolichyl diphosphate + (Glc)3 (GlcNAc)2 (Man)9 (Asn)1. Protein asparagine + G00008 <=> Dolichyl diphosphate + G00009 (R05976, EC 2.4.99.18). Catalysed by dolichyl-diphosphooligosaccharide---protein glycosyltransferase subunit 4: CAALFM_C209910CA; dolichyl-diphosphooligosaccharide---protein glycosyltransferase: STT3 (CAALFM_C201670CA); dolichyl-diphosphooligosaccharide---protein glycosyltransferase subunit 1 (ribophorin I): OST1 (CAALFM_C305530WA); dolichyl-diphosphooligosaccharide---protein glycosyltransferase subunit 2 (ribophorin II): CaO19.3060 (CAALFM_C103600WA); dolichyl-diphosphooligosaccharide---protein glycosyltransferase subunit DAD1/OST2: CaO19.1761 (CAALFM_C210200WA); dolichyl-diphosphooligosaccharide---protein glycosyltransferase subunit 3/6: CaO19.7426 (CAALFM_C306410CA), CaO19.3994 (CAALFM_C505020CA); dolichyl-diphosphooligosaccharide---protein glycosyltransferase subunit DDOST/WBP1: WBP1 (CAALFM_C111170WA).
(GlcNAc)2 (Man)9 (Asn)1 => (GlcNAc)2 (Man)8 (Asn)1. H2O + G00011 <=> D-Mannose + G10694 (R06722, EC 3.2.1.209). Catalysed by endoplasmic reticulum Man9GlcNAc2 1,2-alpha-mannosidase: MNS1 (CAALFM_C103730CA).
(GlcNAc)2 (Man)5 (Asn)1 => (GlcNAc)2 (Man)9 (Asn)1. GDP-D-mannose + G10694 <=> GDP + G01813 (R08599, EC 2.4.1.232). Catalysed by alpha 1,6-mannosyltransferase: OCH1 (CAALFM_C306090CA).
UDP-N-acetyl-D-glucosamine + N-Acetyl-D-glucosaminyldiphosphodolichol <=> UDP + N,N'-Chitobiosyldiphosphodolichol (R05970, EC 2.4.1.141). Catalysed by beta-1,4-N-acetylglucosaminyltransferase: CaO19.6025 (CAALFM_C100810WA); beta-1,4-N-acetylglucosaminyltransferase: CaO19.5363 (CAALFM_C210790CA).
GDP-D-mannose + N,N'-Chitobiosyldiphosphodolichol <=> GDP + G00003 (R05972, EC 2.4.1.142). Catalysed by beta-1,4-mannosyltransferase: ALG1 (CAALFM_C406000WA).
GDP-D-mannose + G00003 <=> GDP + G00004 (R05973, EC 2.4.1.132). Catalysed by alpha-1,3/alpha-1,6-mannosyltransferase: ALG2 (CAALFM_C604030WA).
G00005 + GDP-D-mannose <=> G10526 + GDP (R06127, EC 2.4.1.131). Catalysed by alpha-1,2-mannosyltransferase: ALG11 (CAALFM_C602270CA).
G10526 + GDP-D-mannose <=> G00006 + GDP (R06128, EC 2.4.1.131). Catalysed by alpha-1,2-mannosyltransferase: ALG11.
GDP-D-mannose + G00004 <=> GDP + G00005 (R06238, EC 2.4.1.257). Catalysed by alpha-1,3/alpha-1,6-mannosyltransferase: ALG2.
Dolichyl phosphate D-mannose + G00006 <=> Dolichyl phosphate + G10595 (R06258, EC 2.4.1.258). Catalysed by alpha-1,3-mannosyltransferase: CaO19.1092 (CAALFM_C604340WA).
Dolichyl phosphate D-mannose + G10596 <=> Dolichyl phosphate + G10597 (R06260, EC 2.4.1.260). Catalysed by alpha-1,6-mannosyltransferase: ECM39 (CAALFM_C702970WA).
Dolichyl phosphate D-mannose + G10597 <=> Dolichyl phosphate + G00007 (R06261, EC 2.4.1.261). Catalysed by alpha-1,2-mannosyltransferase: ALG9 (CAALFM_C107250CA).

[Other genes on the map]
MNN9 (CAALFM_C306020WA): mannosyltransferase complex subunit [K05529; EC 2.4.1.232]
VAN1 (CAALFM_C307500WA): Van1p [K05530; EC 2.4.1.-]
MNN10 (CAALFM_C400310CA): alpha-1,6-mannosyltransferase [K05531; EC 2.4.1.-]
MNN11 (CAALFM_C102400CA): alpha-1,6-mannosyltransferase [K05532; EC 2.4.1.-]
ANP1 (CAALFM_C208570WA): Anp1p [K05533; EC 2.4.1.-]
HOC1 (CAALFM_C601390WA): alpha-1,6-mannosyltransferase [K05534; EC 2.4.1.-]
MNN23 (CAALFM_C110070CA): Mnn23p [K05535; EC 2.4.1.-]
MNN24 (CAALFM_C201300CA): Mnn24p [K05535; EC 2.4.1.-]
MNN22 (CAALFM_C404770CA): Mnn22p [K05535; EC 2.4.1.-]
MNN21 (CAALFM_CR05300CA): alpha-1,2-mannosyltransferase MNN2 [K05535; EC 2.4.1.-]
MNN12 (CAALFM_C110300WA): alpha-1,3-mannosyltransferase [K05538; EC 2.4.1.-]
MNN14 (CAALFM_C305610WA): Mnn14p [K05538; EC 2.4.1.-]
MNN13 (CAALFM_C502570WA): Mnn13p [K05538; EC 2.4.1.-]
MNN1 (CAALFM_C502630CA): Mnn1p [K05538; EC 2.4.1.-]
HEX1 (CAALFM_C503610WA): Hex1p [K12373; EC 3.2.1.52]

Name of this pathway: Various types of N-glycan biosynthesis - Candida albicans
KEGG pathway cal00513
Class: Metabolism > Glycan biosynthesis and metabolism

[Modules complete in this genome]
N-glycosylation by oligosaccharyltransferase (M00072)
